A KEGG organism pathway
Organism: Parastagonospora nodorum (Eukaryotes > Fungi > Ascomycetes > Dothideomycetes)
Projected from a reference pathway through KEGG orthologs, so not all of it need apply to this organism.

Interactions and regulation (reference wiring, genes placed by orthology)
- Key: -> activation, -| inhibition, => induced expression, =| repressed expression, --- binding, -+- dissociation, ..> indirect effect, -/- lost interaction, ... state change.
- SNOG_03326 [KRAS]/SNOG_13980 [KRAS]/SNOG_12045 [KRAS] -> SNOG_09577 [PKA]/SNOG_13001 [PKA]
- SNOG_09577 [PKA]/SNOG_13001 [PKA] -| SNOG_03344 [ULK2]; SNOG_06190 [ATG13] (phosphorylation, indirect effect)
- SNOG_06190 [ATG13] -> SNOG_03152 [ATG9]; SNOG_03344 [ULK2]; SNOG_09754 [ATG17]
- SNOG_03344 [ULK2] -> SNOG_03152 [ATG9]; SNOG_11489 (phosphorylation)
- SNOG_11489 -> SNOG_03152 [ATG9]; SNOG_14035 [WIPI1_2]
- SNOG_03152 [ATG9] --- SNOG_02318 [ATG27]; SNOG_08377 [ATG11]
- SNOG_03152 [ATG9] -> SNOG_14035 [WIPI1_2]
- SNOG_09754 [ATG17] -> SNOG_03152 [ATG9]
- SNOG_00357 --- SNOG_08245
- SNOG_05260 [MLST8] --- SNOG_08245
- the complex of SNOG_03344 [ULK2] + SNOG_05495 [SNF1] + SNOG_04984 [SAK1] -> SNOG_05495 [SNF1] (phosphorylation)
- SNOG_05495 [SNF1] -> SNOG_03344 [ULK2] (indirect effect)
- SNOG_10408 [ACTR2] group (SNOG_10408 [ACTR2], SNOG_14992 [ACTR3], SNOG_14696 [ARPC5], SNOG_07587 [ARPC4], SNOG_16469 [ARPC3], SNOG_03354 [ARPC1A_B], SNOG_04632 [ARPC2]) -> SNOG_08377 [ATG11]
- SNOG_12023 [SPT] -| the complex of SNOG_00357 + SNOG_08245 + SNOG_05260 [MLST8]
- the complex of SNOG_00357 + SNOG_08245 + SNOG_05260 [MLST8] -> SNOG_08418 [SCH9] (phosphorylation)
- the complex of SNOG_00357 + SNOG_08245 + SNOG_05260 [MLST8] -| SNOG_06190 [ATG13] (phosphorylation)
- SNOG_08418 [SCH9] -| SNOG_04203 [RIM15]
- the complex of SNOG_09211 [EIF2AK4] + SNOG_13280 [EIF2S1] + SNOG_00357 + SNOG_08245 + SNOG_05260 [MLST8] -| SNOG_09211 [EIF2AK4] (phosphorylation)
- SNOG_09211 [EIF2AK4] -> SNOG_13280 [EIF2S1] (phosphorylation)
- the complex of SNOG_08522 [IGBP1] + SNOG_00357 + SNOG_08245 + SNOG_05260 [MLST8] + SNOG_08511 [PPP2C] -> SNOG_08522 [IGBP1] (phosphorylation)
- SNOG_08522 [IGBP1] -> SNOG_08511 [PPP2C]
- SNOG_08511 [PPP2C] -| SNOG_03344 [ULK2] (dephosphorylation, indirect effect)
- SNOG_12633 [TIPRL] -| SNOG_08522 [IGBP1]
- SNOG_04250 [BECN] --- SNOG_12889 [PIK3C3]
- SNOG_12889 [PIK3C3] -> 1-Phosphatidyl-D-myo-inositol (phosphorylation)
- SNOG_14069 [IPMK] -| 1-Phosphatidyl-1D-myo-inositol 3-phosphate (indirect effect)
- 1-Phosphatidyl-1D-myo-inositol 3-phosphate -> SNOG_14035 [WIPI1_2]
- SNOG_14089 -> SNOG_12889 [PIK3C3]
- SNOG_11728 [MTMR6_7_8] -> 1-Phosphatidyl-1D-myo-inositol 3-phosphate (dephosphorylation)
- SNOG_07082 [IP6K] -| 1-Phosphatidyl-1D-myo-inositol 3-phosphate (indirect effect)
- SNOG_14934 [ATG7] -> SNOG_06553 [ATG12]; SNOG_01275 [GABARAP]
- SNOG_03699 [ATG10L] -> SNOG_06553 [ATG12]
- SNOG_03476 [ATG5] --- SNOG_06553 [ATG12]
- the complex of SNOG_06553 [ATG12] + SNOG_03476 [ATG5] -> SNOG_01275 [GABARAP] (indirect effect)
- the complex of SNOG_06553 [ATG12] + SNOG_03476 [ATG5] -> SNOG_13776 [ATG3]
- SNOG_13776 [ATG3] -> SNOG_01275 [GABARAP]
- SNOG_14613 [ATG4] -> SNOG_01275 [GABARAP]
- SNOG_14613 [ATG4] -| the complex of Phosphatidylethanolamine + SNOG_01275 [GABARAP]

Genes
- SNOG_03326: hypothetical protein [K07827]
- SNOG_13980: hypothetical protein [K07827]
- SNOG_12045: hypothetical protein [K07827]
- SNOG_09577: hypothetical protein [K04345; EC 2.7.11.11]
- SNOG_13001: hypothetical protein [K04345; EC 2.7.11.11]
- SNOG_04984: hypothetical protein [K21157; EC 2.7.11.1]
- SNOG_05495: hypothetical protein [K12761; EC 2.7.11.1]
- SNOG_03344: hypothetical protein [K08269; EC 2.7.11.1]
- SNOG_06190: hypothetical protein [K08331]
- SNOG_09754: hypothetical protein [K08329]
- SNOG_03152: hypothetical protein [K17907]
- SNOG_11489 (SNOG_11490): hypothetical protein [K17906]
- SNOG_14035: hypothetical protein [K17908]
- SNOG_02318: hypothetical protein [K21141]
- SNOG_08377: hypothetical protein [K08330]
- SNOG_10408: hypothetical protein [K17260]
- SNOG_14992: hypothetical protein [K18584]
- SNOG_03354: hypothetical protein [K05757]
- SNOG_04632: hypothetical protein [K05758]
- SNOG_16469: hypothetical protein [K05756]
- SNOG_07587: hypothetical protein [K05755]
- SNOG_14696: hypothetical protein [K05754]
- SNOG_08418: hypothetical protein [K19800; EC 2.7.11.1]
- SNOG_12023: hypothetical protein [K00654; EC 2.3.1.50]
- SNOG_00357 (SNOG_00356): hypothetical protein [K07204]
- SNOG_08245 (SNOG_08246): hypothetical protein [K07203; EC 2.7.11.1]
- SNOG_05260: hypothetical protein [K08266]
- SNOG_08522: hypothetical protein [K17606]
- SNOG_08511: hypothetical protein [K04382; EC 3.1.3.16]
- SNOG_12633: hypothetical protein [K17607]
- SNOG_04203: hypothetical protein [K12767; EC 2.7.11.36]
- SNOG_09211: hypothetical protein [K16196; EC 2.7.11.1]
- SNOG_13280: hypothetical protein [K03237]
- SNOG_00798: hypothetical protein [K06655; EC 2.7.11.22]
- SNOG_07569: hypothetical protein [K21197]
- SNOG_01275: hypothetical protein [K08341]
- SNOG_04250: hypothetical protein [K08334]
- SNOG_14089 (SNOG_14090): hypothetical protein [K08333; EC 2.7.11.1]
- SNOG_12889: hypothetical protein [K00914; EC 2.7.1.137]
- SNOG_14069: hypothetical protein [K00915; EC 2.7.1.140, 2.7.1.151]
- SNOG_07082: hypothetical protein [K07756; EC 2.7.4.21]
- SNOG_11728: hypothetical protein [K18083; EC 3.1.3.64, 3.1.3.95]
- SNOG_06553: hypothetical protein [K08336]
- SNOG_14934: hypothetical protein [K08337]
- SNOG_03699: hypothetical protein [K17888]
- SNOG_03476: hypothetical protein [K08339]
- SNOG_13776: hypothetical protein [K08343]
- SNOG_14613: hypothetical protein [K08342; EC 3.4.22.-]
- SNOG_14797: hypothetical protein [K08502]
- SNOG_07627: hypothetical protein [K08493]
- SNOG_02116: hypothetical protein [K08516]
- SNOG_03195 (SNOG_03196): hypothetical protein [K06027; EC 3.6.4.6]
- SNOG_07668: hypothetical protein [K15296]
- SNOG_09938: hypothetical protein [K07897; EC 3.6.5.2]
- SNOG_12092: hypothetical protein [K20195]
- SNOG_06922: hypothetical protein [K20179]
- SNOG_10369: hypothetical protein [K20180]
- SNOG_09114: hypothetical protein [K20181]
- SNOG_04405 (SNOG_04406): hypothetical protein [K20182]
- SNOG_02012: hypothetical protein [K20177]
- SNOG_04576: hypothetical protein [K20178]
- SNOG_15601: hypothetical protein [K20183]
- SNOG_12006: hypothetical protein [K20184]
- SNOG_15296: hypothetical protein [K12479]
- SNOG_03312: hypothetical protein [K01381; EC 3.4.23.25]
- SNOG_05528: hypothetical protein [K01381; EC 3.4.23.25]
- SNOG_10798: hypothetical protein [K01381; EC 3.4.23.25]
- SNOG_08913: hypothetical protein [K01381; EC 3.4.23.25]
- SNOG_16555: hypothetical protein [K01336; EC 3.4.21.48, 3.4.21.-]
- SNOG_14850 (SNOG_14851): hypothetical protein [K01336; EC 3.4.21.48, 3.4.21.-]
- SNOG_13210: hypothetical protein [K01336; EC 3.4.21.48, 3.4.21.-]
- SNOG_02073: hypothetical protein [K17900; EC 3.1.1.3]
- SNOG_02953 (SNOG_02954): hypothetical protein [K17900; EC 3.1.1.3]
- SNOG_14513: hypothetical protein [K06902]
- SNOG_16087: hypothetical protein [K06902]
- SNOG_03800: hypothetical protein [K14209]
- SNOG_06308: hypothetical protein [K14209]

The pathway described above: Autophagy - yeast - Parastagonospora nodorum
KEGG pathway pno04138
Class: Cellular Processes > Transport and catabolism
